A KEGG organism pathway
Organism: Geobacillus lituanicus (Prokaryotes > Bacteria > Bacilli > Geobacillus)
Projected from a reference pathway through KEGG orthologs, so not all of it need apply to this organism.

Reaction sequence 1 (genes listed for only part of it):
(1) Phenylacetic acid => Phenylacetyl-CoA. ATP + Phenylacetic acid + CoA <=> AMP + Diphosphate + Phenylacetyl-CoA (R02539, EC 6.2.1.30). Catalysed by phenylacetate-CoA ligase: GLN3_03155.
(2) Phenylacetyl-CoA => 2-(1,2-Epoxy-1,2-dihydrophenyl)acetyl-CoA. Phenylacetyl-CoA + Oxygen + NADPH + H+ <=> 2-(1,2-Epoxy-1,2-dihydrophenyl)acetyl-CoA + H2O + NADP+ (R09838, EC 1.14.13.149). Catalysed by ring-1,2-phenylacetyl-CoA epoxidase subunit PaaA: GLN3_03150; ring-1,2-phenylacetyl-CoA epoxidase subunit PaaB: GLN3_03145; ring-1,2-phenylacetyl-CoA epoxidase subunit PaaC: GLN3_03140; ring-1,2-phenylacetyl-CoA epoxidase subunit PaaD: GLN3_03135.
(3) 2-(1,2-Epoxy-1,2-dihydrophenyl)acetyl-CoA <=> 2-Oxepin-2(3H)-ylideneacetyl-CoA (R09837, EC 5.3.3.18). Catalysed by 2-(1,2-epoxy-1,2-dihydrophenyl)acetyl-CoA isomerase: GLN3_01710, GLN3_03120.
(4) 2-Oxepin-2(3H)-ylideneacetyl-CoA => 3-Oxo-5,6-dehydrosuberyl-CoA semialdehyde. Reaction R09836. No gene is listed for this step.
(5) 3-Oxo-5,6-dehydrosuberyl-CoA semialdehyde => 3-Oxo-5,6-dehydrosuberyl-CoA. Reaction R09820. No gene is listed for this step.
(6) 3-Oxo-5,6-dehydrosuberyl-CoA => 5-Carboxy-2-pentenoyl-CoA. 3-Oxo-5,6-dehydrosuberyl-CoA + CoA <=> 5-Carboxy-2-pentenoyl-CoA + Acetyl-CoA (R09839, EC 2.3.1.223). Catalysed by 2-(1,2-epoxy-1,2-dihydrophenyl)acetyl-CoA isomerase: GLN3_01710, GLN3_03120.
(7) 5-Carboxy-2-pentenoyl-CoA => (3S)-3-Hydroxyadipyl-CoA. 5-Carboxy-2-pentenoyl-CoA + H2O <=> (3S)-3-Hydroxyadipyl-CoA (R06942, EC 4.2.1.17). Catalysed by enoyl-CoA hydratase: GLN3_03125.
(8) (3S)-3-Hydroxyadipyl-CoA => 3-Oxoadipyl-CoA. (3S)-3-Hydroxyadipyl-CoA + NAD+ <=> 3-Oxoadipyl-CoA + NADH + H+ (R06941, EC 1.1.1.157). Catalysed by 3-hydroxybutyryl-CoA dehydrogenase: GLN3_09695, GLN3_03110.
(9) 3-Oxoadipyl-CoA => Succinyl-CoA. Reaction R00829. No gene is listed for this step.

Further reactions:
- Phenylacetyl-CoA => Phenylacetic acid. Phenylacetyl-CoA + H2O <=> Phenylacetic acid + CoA (R09840, EC 3.1.2.-). Catalysed by acyl-CoA thioesterase: GLN3_00100.
- Phenylpyruvate <=> L-Phenylalanine. L-Phenylalanine + 2-Oxoglutarate <=> Phenylpyruvate + L-Glutamate (R00694, EC 2.6.1.1, 2.6.1.9). Catalysed by aspartate aminotransferase: GLN3_03785; histidinol-phosphate aminotransferase: GLN3_03915.
- D-Phenylalanine <=> Phenylpyruvate. D-Phenylalanine + 2-Oxoglutarate <=> Phenylpyruvate + D-Glutamate (R01582, EC 2.6.1.21). Catalysed by D-alanine transaminase: GLN3_13575.
- L-Phenylalanine <=> Phenylpyruvate. L-Phenylalanine + H2O + NAD+ <=> Phenylpyruvate + Ammonia + NADH + H+ (R00688, EC 1.4.1.20). Catalysed by phenylalanine dehydrogenase: GLN3_03090.
- 2-Phenylacetamide => Phenylacetic acid. 2-Phenylacetamide + H2O <=> Phenylacetic acid + Ammonia (R02540, EC 3.5.1.4). Catalysed by amidase: GLN3_04255.
- L-Phenylalanine => 2-Phenylacetamide. L-Phenylalanine + Oxygen <=> 2-Phenylacetamide + CO2 (R00698, EC 1.11.1.21). Catalysed by catalase-peroxidase: GLN3_01780.

The pathway described above: Phenylalanine metabolism - Geobacillus lituanicus
KEGG pathway gli00360
Class: Metabolism > Amino acid metabolism
